Pyrimidine metabolism in Cyprinus carpio
Subsystem of 7962 (GEMsforTrophicLevels), a genome-scale metabolic model of Cyprinus carpio. It holds 72 reactions and 120 genes.

reaction | equation | compartment | EC | gene rule | PMID
HMR_4030 | ADP + CTP ⇌ ATP + CDP | mitochondria | 2.7.4.6 | ENSCCRG00000009046 or ENSCCRG00000010629 or ENSCCRG00000011140 or ENSCCRG00000014660 or ENSCCRG00000029218 or ENSCCRG00000036276 or ENSCCRG00000036419 or ENSCCRG00000036679 or ENSCCRG00000048875 | 132087
HMR_4670 | ADP + dCTP ⇌ ATP + dCDP | cytosol | 2.7.4.6 | ENSCCRG00000009046 or ENSCCRG00000010629 or ENSCCRG00000011140 or ENSCCRG00000014660 or ENSCCRG00000029218 or ENSCCRG00000036276 or ENSCCRG00000036419 or ENSCCRG00000036679 or ENSCCRG00000048875 | 11768308, 2546816, 2832402
HMR_4675 | ATP + dUDP → ADP + dUTP | mitochondria | 2.7.4.6 | ENSCCRG00000009046 or ENSCCRG00000010629 or ENSCCRG00000011140 or ENSCCRG00000014660 or ENSCCRG00000029218 or ENSCCRG00000036276 or ENSCCRG00000036419 or ENSCCRG00000036679 or ENSCCRG00000048875 | 132087
HMR_4643 | dUTP + H2O → dUMP + H+ + PPi | mitochondria | 3.6.1.23, 3.6.1.19 | ENSCCRG00000004842 or dut or ENSCCRG00000027774 | 8631816
HMR_6621 | dUTP + H2O + oxidized thioredoxin ⇌ thioredoxin + UTP | mitochondria | 1.17.4.1 | ((ENSCCRG00000006143 or ENSCCRG00000007289) and ENSCCRG00000049433) or ((ENSCCRG00000006143 or ENSCCRG00000007289) and (ENSCCRG00000000424 or ENSCCRG00000006754 or ENSCCRG00000028080)) | 6997299, 8483833
Ribonucleoside-Diphosphate Reductase | thioredoxin + UTP ⇌ dUTP + H2O + oxidized thioredoxin | mitochondria | 1.17.4.1 | - | 6997299, 8483833
HMR_6615 | dADP + dTTP ⇌ dATP + dTDP | mitochondria | 2.7.4.6 | ENSCCRG00000009046 or ENSCCRG00000010629 or ENSCCRG00000011140 or ENSCCRG00000014660 or ENSCCRG00000029218 or ENSCCRG00000036276 or ENSCCRG00000036419 or ENSCCRG00000036679 or ENSCCRG00000048875 | 3026468
HMR_6612 | dADP + dTDP ⇌ dATP + dTMP | mitochondria | 2.7.4.9 | ENSCCRG00000013075 or ENSCCRG00000021789 | 8024690
HMR_4484 | dTMP + H2O → Pi + thymidine | mitochondria | 3.1.3.5, 3.1.3.35 | ENSCCRG00000001845 or ENSCCRG00000002601 or ENSCCRG00000006337 or ENSCCRG00000008343 or ENSCCRG00000011418 or ENSCCRG00000012154 or ENSCCRG00000018283 or ENSCCRG00000022848 or ENSCCRG00000024398 or ENSCCRG00000027112 or ENSCCRG00000036198 or LOC109073897 | 14235544, 15262124, 15990964
DTMP Kinase in Mitochondria | ATP + dTMP → ADP + dTDP | mitochondria | 2.7.4.12, 2.7.4.13, 2.7.4.9 | ENSCCRG00000013075 or ENSCCRG00000021789 | 17403938
HMR_6616 | dADP + dTTP ⇌ dATP + dTDP | nucleus | 2.7.4.6 | ENSCCRG00000009046 or ENSCCRG00000010629 or ENSCCRG00000011140 or ENSCCRG00000014660 or ENSCCRG00000029218 or ENSCCRG00000036276 or ENSCCRG00000036419 or ENSCCRG00000036679 or ENSCCRG00000048875 | 3026468
HMR_6613 | dADP + dTDP ⇌ dATP + dTMP | nucleus | 2.7.4.9 | ENSCCRG00000013075 or ENSCCRG00000021789 | 8024690
HMR_3793 | 2-methyl-3-oxopropanoate + alanine ⇌ D-3-amino-isobutanoate + pyruvate | mitochondria | 2.6.1.40 | ENSCCRG00000032948 | 5773299
HMR_3931 | H+ + NADPH + oxidized thioredoxin → NADP+ + thioredoxin | cytosol | 1.8.1.9 | ENSCCRG00000005068 or ENSCCRG00000005076 or ENSCCRG00000006580 or ENSCCRG00000017758 or ENSCCRG00000019043 or ENSCCRG00000027633 | 10462449, 11060283, 15110392
HMR_4059 | H2O + UDP → H+ + Pi + UMP | endoplasmic reticulum | 3.6.1.5, 3.6.1.6 | ENSCCRG00000003409 or ENSCCRG00000007937 or ENSCCRG00000009265 or entpd8 or ENSCCRG00000015933 or ENSCCRG00000015938 or ENSCCRG00000017034 or ENSCCRG00000017761 or ENSCCRG00000018114 or entpd3 or ENSCCRG00000018762 or ENSCCRG00000022235 or ENSCCRG00000023329 or ENSCCRG00000024252 or ENSCCRG00000026640 or ENSCCRG00000026747 or ENSCCRG00000033458 or ENSCCRG00000033594 or ENSCCRG00000033820 or ENSCCRG00000038287 or ENSCCRG00000043971 or ENSCCRG00000050734 | 10858452
HMR_4060 | H2O + UDP → H+ + Pi + UMP | extracellular | 3.6.1.5, 3.6.1.6 | ENSCCRG00000003409 or ENSCCRG00000007937 or ENSCCRG00000009265 or entpd8 or ENSCCRG00000015933 or ENSCCRG00000015938 or ENSCCRG00000017034 or ENSCCRG00000017761 or ENSCCRG00000018114 or entpd3 or ENSCCRG00000018762 or ENSCCRG00000022235 or ENSCCRG00000023329 or ENSCCRG00000024252 or ENSCCRG00000026640 or ENSCCRG00000026747 or ENSCCRG00000033458 or ENSCCRG00000033594 or ENSCCRG00000033820 or ENSCCRG00000038287 or ENSCCRG00000043971 or ENSCCRG00000050734 | 10858452
HMR_4127 | H2O + UDP-glucose → glucose-1-phosphate + 2 H+ + UMP | cytosol | 3.6.1.8, 3.6.1.9, 3.6.1.45 | ENSCCRG00000027812 or ENSCCRG00000029226 or ENSCCRG00000049922 | 11579996, 11946484, 12429023, 12846830, 1315502, 2822037, 2848456, 3001038, 4403504, 7532398, 7860751, 8001561
HMR_3970 | H2O + UMP → Pi + uridine | cytosol | 3.1.3.5 | ENSCCRG00000001845 or ENSCCRG00000002601 or ENSCCRG00000006337 or ENSCCRG00000008343 or ENSCCRG00000011418 or ENSCCRG00000012154 or ENSCCRG00000018283 or ENSCCRG00000022848 or ENSCCRG00000024398 or ENSCCRG00000027112 or ENSCCRG00000036198 or LOC109073897 | -
HMR_3969 | ITP + uridine → H+ + IDP + UMP | cytosol | 2.7.1.48 | LOC109056415 or ENSCCRG00000005099 or ENSCCRG00000010914 or ENSCCRG00000016910 or ENSCCRG00000039280 or ENSCCRG00000044791 or ENSCCRG00000044796 | -
HMR_4579 | Pi + uridine ⇌ ribose-1-phosphate + uracil | cytosol | 2.4.2.3 | ENSCCRG00000019658 or ENSCCRG00000043865 or ENSCCRG00000052183 | 8339277
HMR_4343 | PRPP + uracil → PPi + UMP | cytosol | 2.4.2.9 | LOC109090319 | -
HMR_4345 | 5,6-Dihydrouracil + NADP+ ⇌ H+ + NADPH + uracil | cytosol | 1.3.1.2 | ENSCCRG00000025490 or ENSCCRG00000036226 | 15450176, 8429016
HMR_7744 | H2O + pseudouridine-5-phosphate ⇌ ribose-5-phosphate + uracil | cytosol | 4.2.1.70 | rpusd4 | -
HMR_5299 | ATP + uridine → ADP + H+ + UMP | cytosol | 2.7.1.48 | LOC109056415 or ENSCCRG00000005099 or ENSCCRG00000010914 or ENSCCRG00000014066 or ENSCCRG00000016910 or ENSCCRG00000038846 or ENSCCRG00000039280 or ENSCCRG00000044791 or ENSCCRG00000044796 | 11306702, 9923963
HMR_5352 | dUTP + uridine → dUDP + H+ + UMP | cytosol | 2.7.1.48 | LOC109056415 or ENSCCRG00000005099 or ENSCCRG00000010914 or ENSCCRG00000014066 or ENSCCRG00000016910 or ENSCCRG00000038846 or ENSCCRG00000039280 or ENSCCRG00000044791 or ENSCCRG00000044796 | 11306702, 11494055, 64250, 9923963
HMR_4673 | ADP + dUTP ⇌ ATP + dUDP | cytosol | 2.7.4.6 | ENSCCRG00000009046 or ENSCCRG00000010629 or ENSCCRG00000011140 or ENSCCRG00000014660 or ENSCCRG00000029218 or ENSCCRG00000036276 or ENSCCRG00000036419 or ENSCCRG00000036679 or ENSCCRG00000048875 | 132087
HMR_4177 | CMP + H2O → cytidine + Pi | cytosol | 3.1.3.5 | ENSCCRG00000001845 or ENSCCRG00000002601 or ENSCCRG00000006337 or ENSCCRG00000008343 or ENSCCRG00000011418 or ENSCCRG00000012154 or ENSCCRG00000018283 or ENSCCRG00000022848 or ENSCCRG00000024398 or ENSCCRG00000027112 or ENSCCRG00000036198 or LOC109073897 | 7479738
HMR_4182 | cytidine + GTP → CMP + GDP + H+ | cytosol | 2.7.1.- | LOC109048609 or ENSCCRG00000017524 or LOC109103851 or ENSCCRG00000021813 or ENSCCRG00000030593 or ENSCCRG00000032270 | -
HMR_4580 | cytidine + H2O → NH3 + uridine | cytosol | 3.5.4.5 | LOC109105833 or ENSCCRG00000012085 | 17066440, 17560270, 17640070, 17672864, 18306229
HMR_4676 | cytidine + dUTP → CMP + dUDP + H+ | cytosol | 2.7.1.48 | LOC109056415 or ENSCCRG00000005099 or ENSCCRG00000010914 or ENSCCRG00000014066 or ENSCCRG00000016910 or ENSCCRG00000038846 or ENSCCRG00000039280 or ENSCCRG00000044791 or ENSCCRG00000044796 | 11306702, 9923963
HMR_4179 | CMP + H2O → cytidine + Pi | extracellular | 3.1.3.5 | ENSCCRG00000001845 or ENSCCRG00000002601 or ENSCCRG00000006337 or ENSCCRG00000008343 or ENSCCRG00000011418 or ENSCCRG00000012154 or ENSCCRG00000018283 or ENSCCRG00000022848 or ENSCCRG00000024398 or ENSCCRG00000027112 or ENSCCRG00000036198 or LOC109073897 | 7479738
HMR_4192 | CTP + H2O → CDP + H+ + Pi | extracellular | 3.6.1.5 | entpd8 or ENSCCRG00000017034 or ENSCCRG00000018114 or entpd3 or ENSCCRG00000018762 | 15652174, 16752921, 17095758
HMR_4183 | CDP + H2O → CMP + H+ + Pi | extracellular | 3.6.1.5 | entpd8 or ENSCCRG00000017034 or ENSCCRG00000018114 or entpd3 or ENSCCRG00000018762 | 15652174, 16752921, 17095758
HMR_4210 | H+ + PEP + UDP → pyruvate + UTP | cytosol | 2.7.1.40 | ENSCCRG00000003082 or ENSCCRG00000011458 or ENSCCRG00000043424 or ENSCCRG00000047888 | 1009117, 7154942
HMR_6627 | dTDP + H+ + PEP ⇌ dTTP + pyruvate | cytosol | 2.7.1.40 | ENSCCRG00000003082 or ENSCCRG00000011458 or ENSCCRG00000043424 or ENSCCRG00000047888 | 8967971, 10585400
HMR_6614 | dADP + dTTP ⇌ dATP + dTDP | cytosol | 2.7.4.6 | ENSCCRG00000009046 or ENSCCRG00000010629 or ENSCCRG00000011140 or ENSCCRG00000014660 or ENSCCRG00000029218 or ENSCCRG00000036276 or ENSCCRG00000036419 or ENSCCRG00000036679 or ENSCCRG00000048875 | 3026468
HMR_4635 | ADP + dTTP ⇌ ATP + dTDP | cytosol | 2.7.4.6 | ENSCCRG00000009046 or ENSCCRG00000010629 or ENSCCRG00000011140 or ENSCCRG00000014660 or ENSCCRG00000029218 or ENSCCRG00000036276 or ENSCCRG00000036419 or ENSCCRG00000036679 or ENSCCRG00000048875 | 132087
HMR_4637 | ADP + dTDP ⇌ ATP + dTMP | cytosol | 2.7.4.12, 2.7.4.9 | ENSCCRG00000013075 or ENSCCRG00000021789 | 8845311
HMR_4056 | dTMP + H2O → Pi + thymidine | cytosol | 3.1.3.5, 3.1.3.35 | ENSCCRG00000001845 or ENSCCRG00000002601 or ENSCCRG00000006337 or ENSCCRG00000008343 or ENSCCRG00000011418 or ENSCCRG00000012154 or ENSCCRG00000018283 or ENSCCRG00000022848 or ENSCCRG00000024398 or ENSCCRG00000027112 or ENSCCRG00000036198 or LOC109073897 | 14235544, 15262124, 15990964
HMR_4485 | 2-deoxy-D-ribose-1-phosphate + thymine ⇌ Pi + thymidine | cytosol | 2.4.2.1, 2.4.2.4 | ENSCCRG00000020882 or ENSCCRG00000034014 or ENSCCRG00000034035 or ENSCCRG00000035311 | 15262124, 15990964
HMR_4644 | 5,10-methylene-THF + dUMP ⇌ dihydrofolate + dTMP | cytosol | 2.1.1.45 | ENSCCRG00000048226 | 15375535, 15992031, 34155, 3567221, 8621617
HMR_4006 | ADP + UTP ⇌ ATP + UDP | cytosol | 2.7.4.6 | ENSCCRG00000009046 or ENSCCRG00000010629 or ENSCCRG00000011140 or ENSCCRG00000014660 or ENSCCRG00000029218 or ENSCCRG00000036276 or ENSCCRG00000036419 or ENSCCRG00000036679 or ENSCCRG00000048875 | 132087
HMR_4032 | ATP + NH3 + UTP → ADP + CTP + H+ + Pi | cytosol | 6.3.4.2 | ENSCCRG00000006972 or ENSCCRG00000008876 or ENSCCRG00000031479 | 10064135, 7695960, 8365402, 932036
HMR_4028 | ADP + CTP ⇌ ATP + CDP | cytosol | 2.7.4.6 | ENSCCRG00000009046 or ENSCCRG00000010629 or ENSCCRG00000011140 or ENSCCRG00000014660 or ENSCCRG00000029218 or ENSCCRG00000036276 or ENSCCRG00000036419 or ENSCCRG00000036679 or ENSCCRG00000048875 | 132087
HMR_4194 | ATP + glutamine + H2O + UTP → ADP + CTP + glutamate + 2 H+ + Pi | cytosol | 6.3.4.2 | ENSCCRG00000006972 or ENSCCRG00000008876 or ENSCCRG00000031479 | 16820675, 932036
HMR_4211 | H2O + UTP → H+ + PPi + UMP | extracellular | 3.6.1.19 | ENSCCRG00000004842 or ENSCCRG00000027774 | 15652174, 16752921, 17095758
HMR_4346 | 5,6-Dihydrouracil + H2O → 3-ureidopropionate + H+ | cytosol | 3.5.2.2 | ENSCCRG00000008364 or ENSCCRG00000010413 or ENSCCRG00000011937 or ENSCCRG00000032822 or ENSCCRG00000033877 or ENSCCRG00000036298 or ENSCCRG00000043868 or ENSCCRG00000045890 | 2827580
HMR_4470 | H+ + NADH + thymine → dihydrothymine + NAD+ | cytosol | 1.3.1.2 | ENSCCRG00000025490 or ENSCCRG00000036226 | 1260500, 8615641
HMR_4736 | dihydrothymine + H2O → 3-ureidoisobutyrate + H+ | cytosol | 3.5.2.2 | ENSCCRG00000033877 | 17065093
HMR_4819 | 3-ureidoisobutyrate + H+ + H2O → CO2 + D-3-amino-isobutanoate + NH3 | cytosol | 3.5.1.6 | ENSCCRG00000006651 or ENSCCRG00000007918 | 10542323, 3678231
Beta-Ureidopropionase (D-3-Amino-Isobutanoate Forming) | 3-ureidoisobutyrate + 2 H+ + H2O → CO2 + D-3-amino-isobutanoate + NH4+ | cytosol | 3.5.1.6 | ENSCCRG00000006651 or ENSCCRG00000007918 | 11508704, 5773299
HMR_4471 | H+ + NADH + thymine → dihydrothymine + NAD+ | mitochondria | 1.3.1.2 | ENSCCRG00000025490 or ENSCCRG00000036226 | 1260500, 8615641
HMR_4472 | H+ + NADPH + thymine → dihydrothymine + NADP+ | cytosol | 1.3.1.2 | ENSCCRG00000025490 or ENSCCRG00000036226 | 15450176
HMR_4575 | (S)-dihydroorotate [cytosol] + ubiquinone [mitochondria] ⇌ orotate [cytosol] + ubiquinol [mitochondria] | several | 1.3.5.2, 1.3.1.14 | ENSCCRG00000010378 or ENSCCRG00000019193 or ENSCCRG00000035691 | 184741, 199900, 216313, 2540819, 3733756, 6186531, 7196415, 8925840, 9179295
HMR_4672 | dCTP + H2O → dUTP + NH3 | cytosol | 3.5.4.13 | - | -
DUTP Diphosphatase | dUTP + H2O → dUMP + H+ + PPi | cytosol | 3.6.1.-, 3.6.1.23, 3.6.1.9 | - | -
HMR_4642 | dUMP + H2O → deoxyuridine + Pi | cytosol | 3.1.3.- | ENSCCRG00000001845 or ENSCCRG00000011418 | -
HMR_6623 | deoxyuridine + dGTP → dGDP + dUMP + H+ | cytosol | 2.7.1.21 | ENSCCRG00000036374 or ENSCCRG00000047295 | 11812127
HMR_5415 | dADP + H2O + mitooxidized thioredoxin → ADP + mitothioredoxin | mitochondria | 1.17.4.1 | ((ENSCCRG00000006143 or ENSCCRG00000007289) and ENSCCRG00000049433) or ((ENSCCRG00000006143 or ENSCCRG00000007289) and (ENSCCRG00000000424 or ENSCCRG00000006754 or ENSCCRG00000028080)) | 5553404, 5671058
HMR_5417 | H+ + mitooxidized thioredoxin + NADPH → mitothioredoxin + NADP+ | mitochondria | 1.8.1.9 | ENSCCRG00000005068 or ENSCCRG00000005076 or ENSCCRG00000006580 or ENSCCRG00000017758 or ENSCCRG00000019043 or ENSCCRG00000027633 | 5553404, 5671058
HMR_6622 | thioredoxin + UTP → dUTP + H2O + oxidized thioredoxin | nucleus | 1.17.4.1 | ((ENSCCRG00000006143 or ENSCCRG00000007289) and ENSCCRG00000049433) or ((ENSCCRG00000006143 or ENSCCRG00000007289) and (ENSCCRG00000000424 or ENSCCRG00000006754 or ENSCCRG00000028080)) | 6997299, 8483833
HMR_6624 | deoxyuridine + dGTP → dGDP + dUMP + H+ | mitochondria | 2.7.1.21 | ENSCCRG00000008304 or ENSCCRG00000018120 or ENSCCRG00000041835 | 11812127
HMR_5416 | dGDP + H2O + mitooxidized thioredoxin → GDP + mitothioredoxin | mitochondria | 1.17.4.1 | ((ENSCCRG00000006143 or ENSCCRG00000007289) and ENSCCRG00000049433) or ((ENSCCRG00000006143 or ENSCCRG00000007289) and (ENSCCRG00000000424 or ENSCCRG00000006754 or ENSCCRG00000028080)) | 5553404, 5671058
HMR_8072 | 2-deoxy-D-ribose-1-phosphate + H2O → deoxyribose + Pi | cytosol | - | - | -
HMR_8637 | cytosine + H2O → NH3 + uracil | cytosol | - | - | -
2-Deoxyguanosine 5-Triphosphate Pyrophosphohydrolase | H2O + dGTP ⇌ H+ + PPi + dGMP | extracellular | 3.6.1.19 | ENSCCRG00000004842 or ENSCCRG00000027774 | 15652174, 16752921, 17095758
DTTP Nucleotidohydrolase | H2O + dTTP ⇌ H+ + Pi + dTDP | extracellular | 3.6.1.39 | entpd8 or ENSCCRG00000017034 or ENSCCRG00000018114 or entpd3 or ENSCCRG00000018762 | 1320895, 6097526, 6297538
DTDP Diphosphohydrolase | H2O + dTDP ⇌ H+ + Pi + dTMP | extracellular | 3.6.1.5 | entpd8 or ENSCCRG00000017034 or ENSCCRG00000018114 or entpd3 or ENSCCRG00000018762 | 15652174, 16752921, 17095758
ATP:pseudouridine 5'-phosphotransferase | ATP + Pseudouridine ⇌ ADP + pseudouridine-5-phosphate | cytosol | 2.7.1.83 | - | -
HMR_4510 | dCMP + H2O → deoxycytidine + Pi | cytosol | 3.1.3.5 | ENSCCRG00000001845 or ENSCCRG00000002601 or ENSCCRG00000006337 or ENSCCRG00000008343 or ENSCCRG00000011418 or ENSCCRG00000012154 or ENSCCRG00000018283 or ENSCCRG00000022848 or ENSCCRG00000024398 or ENSCCRG00000027112 or ENSCCRG00000036198 or LOC109073897 | 11690631, 17405878, 6284244, 7999131
HMR_4513 | ATP + deoxycytidine → ADP + dCMP + H+ | cytosol | 2.7.1.74 | ENSCCRG00000010449 or ENSCCRG00000051061 | 12036920, 1657002, 213049, 8399394, 9342341, 9593124
HMR_4514 | deoxycytidine + H2O → deoxyuridine + NH3 | cytosol | 3.5.4.14 | LOC109105833 or ENSCCRG00000012085 | -

Genes: ENSCCRG00000009046, ENSCCRG00000010629, ENSCCRG00000011140, ENSCCRG00000014660, ENSCCRG00000029218, ENSCCRG00000036276, ENSCCRG00000036419, ENSCCRG00000036679, ENSCCRG00000048875, ENSCCRG00000032948, ENSCCRG00000005068, ENSCCRG00000005076, ENSCCRG00000006580, ENSCCRG00000017758, ENSCCRG00000019043, ENSCCRG00000027633, LOC109056415, ENSCCRG00000005099, ENSCCRG00000010914, ENSCCRG00000016910, ENSCCRG00000039280, ENSCCRG00000044791, ENSCCRG00000044796, ENSCCRG00000001845, ENSCCRG00000002601, ENSCCRG00000006337, ENSCCRG00000008343, ENSCCRG00000011418, ENSCCRG00000012154, ENSCCRG00000018283, ENSCCRG00000022848, ENSCCRG00000024398, ENSCCRG00000027112, ENSCCRG00000036198, LOC109073897, ENSCCRG00000006972, ENSCCRG00000008876, ENSCCRG00000031479, ENSCCRG00000003409, ENSCCRG00000007937, ENSCCRG00000009265, entpd8, ENSCCRG00000015933, ENSCCRG00000015938, ENSCCRG00000017034, ENSCCRG00000017761, ENSCCRG00000018114, entpd3, ENSCCRG00000018762, ENSCCRG00000022235, ENSCCRG00000023329, ENSCCRG00000024252, ENSCCRG00000026640, ENSCCRG00000026747, ENSCCRG00000033458, ENSCCRG00000033594, ENSCCRG00000033820, ENSCCRG00000038287, ENSCCRG00000043971, ENSCCRG00000050734, ENSCCRG00000027812, ENSCCRG00000029226, ENSCCRG00000049922, LOC109048609, ENSCCRG00000017524, LOC109103851, ENSCCRG00000021813, ENSCCRG00000030593, ENSCCRG00000032270, ENSCCRG00000003082, ENSCCRG00000011458, ENSCCRG00000043424, ENSCCRG00000047888, ENSCCRG00000004842, ENSCCRG00000027774, LOC109090319, ENSCCRG00000025490, ENSCCRG00000036226, ENSCCRG00000008364, ENSCCRG00000010413, ENSCCRG00000011937, ENSCCRG00000032822, ENSCCRG00000033877, ENSCCRG00000036298, ENSCCRG00000043868, ENSCCRG00000045890, ENSCCRG00000020882, ENSCCRG00000034014, ENSCCRG00000034035, ENSCCRG00000035311, ENSCCRG00000010449, ENSCCRG00000051061, LOC109105833, ENSCCRG00000012085, ENSCCRG00000019658, ENSCCRG00000043865, ENSCCRG00000052183, ENSCCRG00000010378, ENSCCRG00000019193, ENSCCRG00000035691, ENSCCRG00000013075, ENSCCRG00000021789, dut, ENSCCRG00000048226, ENSCCRG00000014066, ENSCCRG00000038846, ENSCCRG00000006651, ENSCCRG00000007918, ENSCCRG00000006143, ENSCCRG00000007289, ENSCCRG00000049433, ENSCCRG00000000424, ENSCCRG00000006754, ENSCCRG00000028080, ENSCCRG00000036374, ENSCCRG00000047295, ENSCCRG00000008304, ENSCCRG00000018120, ENSCCRG00000041835, rpusd4